Thyroid hormone biosynthesis in Ictalurus punctatus

Class: Hormone biosynthesis. Proteins placed by automatic annotation (unreviewed entries).

Member: NAD(P)H oxidase (H2O2-forming) (EC 1.6.3.1). Genes: duox (A0A2D0SEZ5)
  NADH + O2 + H(+) = H2O2 + NAD(+) [RHEA:11264]
  NADPH + O2 + H(+) = H2O2 + NADP(+) [RHEA:11260]
